EMBL GEMs Vibrio nigripulchritudo SFn1: Transport, Outer Membrane
Organism: Vibrio nigripulchritudo SFn1
39 reactions and 11 genes.
The model file names no subsystems; reactions are grouped by the subsystem or pathway that their identifiers have in BiGG, VMH, KEGG or MetaCyc, so a group may be only a fragment of its pathway.

1. 1,4-alpha-D-glucan transport via diffusion (extracellular to periplasm) irreversible, EC 2.4.1.161
   1,4-alpha-D-glucan [extracellular space] → 1,4-alpha-D-glucan [periplasm]

2. 3,4DHBZt2
   3,4-Dihydroxybenzoate [extracellular space] ⇌ 3,4-Dihydroxybenzoate [periplasm]

3. 4-Hydroxybenzoate transport (extracellular)
   4-Hydroxybenzoate [extracellular space] ⇌ 4-Hydroxybenzoate [periplasm]
   Genes: WP_004409274.1 or QMG91_RS10995

4. N-acetylneuraminate transport via diffusion (extracellular to periplasm)
   N-Acetylneuraminate [extracellular space] ⇌ N-Acetylneuraminate [periplasm]
   Genes: WP_004399595.1 or WP_004401945.1 or WP_038199762.1

5. Adenosine transport via diffusion (extracellular to periplasm)
   Adenosine [extracellular space] ⇌ Adenosine [periplasm]

6. Arsenate transporter (extracellular to periplasm)
   Arsenate [extracellular space] ⇌ Arsenate [periplasm]
   Genes: WP_004409274.1 or QMG91_RS10995

7. Butanol transport via diffusion (extracellular to periplasm)
   Butanol [extracellular space] ⇌ Butanol [periplasm]
   Genes: WP_004409274.1 or QMG91_RS10995

8. Benzoate transport via diffusion (extracellular to periplasm)
   Benzoate [extracellular space] ⇌ Benzoate [periplasm]
   Genes: WP_004409274.1 or QMG91_RS10995 or WP_022560687.1

9. Chloramphenicol transport via TolC system
   Chloramphenicol [periplasm] + H+ [periplasm] → H+ [cytosol] + Chloramphenicol [extracellular space]
   Genes: WP_004398228.1 and tolC and WP_022561571.1

10. Fatty acid (dodecanoate) transport via facilitated irreversible diffusion (extracellular to periplasm)
   Dodecanoate (n-C12:0) [extracellular space] → Dodecanoate (n-C12:0) [periplasm]
   Genes: WP_022561397.1

11. Doxorubicin transport via TolC system
   Doxorubicin [periplasm] + H+ [periplasm] → H+ [cytosol] + Doxorubicin [extracellular space]
   Genes: WP_004398228.1 and tolC and WP_022561571.1

12. Fe-enterobactin transport via ton system (extracellular)
   Fe-enterobactin [extracellular space] + H+ [periplasm] → H+ [cytosol] + Fe-enterobactin [periplasm]

13. Ferrioxamine B fe transport via diffusion extracellular to periplasm
   Ferrioxamine-B-fe [extracellular space] ⇌ Ferrioxamine-B-fe [periplasm]

14. Fusidic acid transport via TolC system
   Fusidic acid [periplasm] + H+ [periplasm] → H+ [cytosol] + Fusidic acid [extracellular space]
   Genes: WP_004398228.1 and tolC and WP_022561571.1

15. Guanine transport via diffusion (extracellular to periplasm)
   Guanine [extracellular space] ⇌ Guanine [periplasm]
   Genes: WP_004409274.1 or QMG91_RS10995

16. Bicarbonate transport via diffusion (extracellular to periplasm)
   Bicarbonate [extracellular space] ⇌ Bicarbonate [periplasm]

17. Hexadecanoate transport via facilitated irreversible diffusion (extracellular to periplasm)
   Hexadecanoate (n-C16:0) [extracellular space] → Hexadecanoate (n-C16:0) [periplasm]
   Genes: WP_022561397.1

18. Hexadecenoate transport via facilitated irreversible diffusion (extracellular to periplasm)
   Hexadecenoate (n-C16:1) [extracellular space] → Hexadecenoate (n-C16:1) [periplasm]
   Genes: WP_022561397.1

19. 4-hydroxyphenylacetate transport via diffusion (extracellular to periplasm)
   4-Hydroxyphenylacetate [extracellular space] ⇌ 4-Hydroxyphenylacetate [periplasm]
   Genes: WP_004399595.1 or WP_004401945.1 or WP_022550574.1 or WP_038199762.1

20. Isobutyrate transport via diffusion (extracellular to periplasm)
   Isobutyrate [extracellular space] ⇌ Isobutyrate [periplasm]
   Genes: WP_004409274.1 or QMG91_RS10995

21. Maltohexaose transport via diffusion (extracellular to periplasm) irreversible
   Maltohexaose [extracellular space] → Maltohexaose [periplasm]

22. MaltopentaoseMaltotriose transport via diffusion (extracellular to periplasm) irreversible
   Maltopentaose [extracellular space] → Maltopentaose [periplasm]

23. MaltoseMaltotriose transport via diffusion (extracellular to periplasm) irreversible
   Maltose [extracellular space] → Maltose [periplasm]

24. Maltotriose transport via diffusion (extracellular to periplasm) irreversible
   Maltotriose [extracellular space] → Maltotriose [periplasm]

25. MaltotetraoseMaltotriose transport via diffusion (extracellular to periplasm) irreversible
   Maltotetraose [extracellular space] → Maltotetraose [periplasm]

26. Minocycline transport via TolC system
   H+ [periplasm] + Minocycline [periplasm] → H+ [cytosol] + Minocycline [extracellular space]
   Genes: WP_004398228.1 and tolC and WP_022561571.1

27. Octadecanoate transport via facilitated irreversible diffusion (extracellular to periplasm)
   Octadecanoate (n-C18:0) [extracellular space] → Octadecanoate (n-C18:0) [periplasm]
   Genes: WP_022561397.1

28. Octadecenoate (n-C18:1) transport via facilitated irreversible diffusion (extracellular to periplasm)
   Octadecenoate (n-C18:1) [extracellular space] → Octadecenoate (n-C18:1) [periplasm]
   Genes: WP_022561397.1

29. Oxalate:Formate antiporter (extracellular to periplasm)
   Oxalate [extracellular space] ⇌ Oxalate [periplasm]
   Genes: WP_004409274.1 or QMG91_RS10995

30. Salmochelin S4 Fe III transport via ton system extracellular
   H+ [periplasm] + Salmochelin-S4-Fe-III [extracellular space] → H+ [cytosol] + Salmochelin-S4-Fe-III [periplasm]

31. Toluene  outer membrane porin transport
   Toluene [extracellular space] ⇌ Toluene [periplasm]
   Genes: WP_004409274.1 or QMG91_RS10995

32. Tetradecanoate transport via facilitated irreversible diffusion (extracellular to periplasm)
   Tetradecanoate (n-C14:0) [extracellular space] → Tetradecanoate (n-C14:0) [periplasm]
   Genes: WP_022561397.1

33. Tetradecenoate transport via facilitated irreversible diffusion (extracellular to periplasm)
   Tetradecenoate (n-C14:1) [extracellular space] → Tetradecenoate (n-C14:1) [periplasm]
   Genes: WP_022561397.1

34. Tetracycline transport via TolC system
   H+ [periplasm] + Tetracycline [periplasm] → H+ [cytosol] + Tetracycline [extracellular space]
   Genes: WP_004398228.1 and tolC and WP_022561571.1

35. Uridine transport via diffusion (extracellular to periplasm)
   Uridine [extracellular space] ⇌ Uridine [periplasm]

36. Novobiocin transport via diffusion (extracellular to periplasm)
   Novobiocin [extracellular space] ⇌ Novobiocin [periplasm]
   Genes: none (spontaneous)

37. Novobiocin transport via TolC system
   H+ [periplasm] + Novobiocin [periplasm] → H+ [cytosol] + Novobiocin [extracellular space]
   Genes: WP_004398228.1 and tolC and WP_022561571.1

38. Rifampin transport via diffusion (extracellular to periplasm)
   Rifampin [extracellular space] ⇌ Rifampin [periplasm]
   Genes: none (spontaneous)

39. Rifampin transport via TolC system
   H+ [periplasm] + Rifampin [periplasm] → H+ [cytosol] + Rifampin [extracellular space]
   Genes: WP_004398228.1 and tolC and WP_022561571.1